Pathway: Polyketide sugar unit biosynthesis - Candidatus Liberibacter asiaticus psy62
KEGG pathway las00523
Organism: Candidatus Liberibacter asiaticus psy62 (Prokaryotes > Bacteria > Alphaproteobacteria > Liberibacter)
The steps and any description are KEGG's general ones. This genome's genes are matched to them by orthology.
Class: Metabolism > Metabolism of terpenoids and polyketides

dTDP-L-Rha biosynthesis, Glc-1P => dTDP-L-Rha (module M00793, complete in this genome)
(1) D-Glucose 1-phosphate => dTDP-glucose. dTTP + D-Glucose 1-phosphate <=> Diphosphate + dTDP-glucose (R02328, EC 2.7.7.24). Catalysed by glucose-1-phosphate thymidylyltransferase: rfbA (CLIBASIA_04105).
(2) dTDP-glucose => dTDP-4-oxo-6-deoxy-D-glucose. dTDP-glucose <=> dTDP-4-oxo-6-deoxy-D-glucose + H2O (R06513, EC 4.2.1.46). Catalysed by dTDP-glucose 4,6-dehydratase: rfbB (CLIBASIA_04095).
(3) dTDP-4-oxo-6-deoxy-D-glucose <=> dTDP-4-dehydro-beta-L-rhamnose (R06514, EC 5.1.3.13). Catalysed by dTDP-4-dehydrorhamnose 3,5-epimerase: rfbC (CLIBASIA_04090).
(4) dTDP-4-dehydro-beta-L-rhamnose => dTDP-L-rhamnose. dTDP-L-rhamnose + NADP+ <=> dTDP-4-dehydro-beta-L-rhamnose + NADPH + H+ (R02777, EC 1.1.1.133). Catalysed by dTDP-4-dehydrorhamnose reductase: rfbD (CLIBASIA_04100).

Compounds on the reference map, across all species
D-Glucose 1-phosphate; dTDP-4-dehydro-beta-L-rhamnose; dTDP-glucose; dTDP-6-deoxy-beta-L-talose; dTDP-L-rhamnose; dTDP-4-amino-4,6-dideoxy-D-glucose; dTDP-D-glucuronate; dTDP-3,4-dioxo-2,6-dideoxy-D-glucose; dTDP-D-fucose; dTDP-4-dimethylamino-4,6-dideoxy-5-C-methyl-D-allose; dTDP-4-oxo-5-C-methyl-L-rhamnose; dTDP-4-amino-4,6-dideoxy-5-C-methyl-D-allose; dTDP-4-oxo-6-deoxy-D-glucose; dTDP-3-oxo-6-deoxy-D-glucose; dTDP-3-oxo-4,6-dideoxy-D-glucose; dTDP-3-amino-3,4,6-trideoxy-D-glucose; dTDP-D-desosamine; dTDP-6-deoxy-D-allose; dTDP-3-methyl-4-oxo-2,6-dideoxy-L-allose; dTDP-L-mycarose; Maltol; dTDP-L-megosamine; dTDP-L-olivose; dTDP-L-oleandrose; dTDP-4-oxo-2,6-dideoxy-D-glucose; dTDP-3-amino-3,6-dideoxy-D-glucose; dTDP-4-oxo-6-deoxy-D-allose; dTDP-4-oxo-2,6-dideoxy-L-mannose; dTDP-4-oxo-2,6-dideoxy-D-allose; dTDP-D-mycaminose; dTDP-3-amino-2,3,6-trideoxy-4-keto-D-glucose; dTDP-5-dimethyl-L-lyxose; dTDP-3-oxo-2,6-dideoxy-D-glucose; dTDP-2,6-dideoxy-D-kanosamine; dTDP-D-angolosamine; dTDP-4-oxo-2,3,6-trideoxy-D-glucose; dTDP-4-amino-2,3,4,6-tetradeoxy-D-glucose; dTDP-D-forosamine; dTDP-3-methyl-4-oxo-2,6-dideoxy-D-glucose; dTDP-3-amino-3,6-dideoxy-alpha-D-galactopyranose; dTDP-3-dimethylamino-3,6-dideoxy-alpha-D-galactopyranose; dTDP-3-dehydro-6-deoxy-alpha-D-galactopyranose; dTDP-3-acetamido-3,6-dideoxy-alpha-D-galactopyranose; dTDP-alpha-D-fucofuranose; dTDP-3-O-methyl-4-oxo-2,6-dideoxy-L-mannose; dTDP-3-N,N-dimethylamino-2,3,6-trideoxy-4-keto-D-glucose; dTDP-3-N,N-dimethylamino-4-oxo-2,3,6-trideoxy-L-allose; dTDP-4-hydroxyamino-4,6-dideoxy-alpha-D-glucose; dTDP-4-deoxy-4-thio-alpha-D-digitoxose; dTDP-3-O-methyl-beta-L-rhamnose; dTDP-4-oxo-alpha-D-xylose; dTDP-4-oxo-2-deoxy-alpha-D-pentos-2-ene; dTDP-4-oxo-2-deoxy-beta-L-xylose; dTDP-4-amino-2,4-dideoxy-beta-L-xylose; dTDP-4-methylamino-2,4-dideoxy-beta-L-xylose; dTDP-4-ethylamino-3-O-methyl-2,4-dideoxy-L-threo-pentopyranose; dTDP-3-methyl-4-oxo-alpha-D-ribopyranose; dTDP-madurosamine

Modules complete in this genome
dTDP-L-Rha biosynthesis, Glc-1P => dTDP-L-Rha (M00793)
